# Butanoate metabolism - Colossoma macropomum (tambaqui)
KEGG pathway cmao00650
Organism: Colossoma macropomum (tambaqui) (Eukaryotes > Animals > Fishes > Characiformes)
Projected from a reference pathway through KEGG orthologs, so not all of it need apply to this organism.
Class: Metabolism > Carbohydrate metabolism

[GABA (gamma-Aminobutyrate) shunt (module M00027, complete in this genome)]
Step 1: L-Glutamate => 4-Aminobutanoate. L-Glutamate <=> 4-Aminobutanoate + CO2 (R00261, EC 4.1.1.15). Catalysed by glutamate decarboxylase: gad3 (118797141), gad1a (118805402), gad1b (118808650), gad2 (118815623).
Step 2: 4-Aminobutanoate <=> Succinate semialdehyde. 4-Aminobutanoate + 2-Oxoglutarate <=> Succinate semialdehyde + L-Glutamate (R01648, EC 2.6.1.19). Catalysed by 4-aminobutyrate aminotransferase / (S)-3-amino-2-methylpropionate transaminase: abat (118820996).
Step 3: Succinate semialdehyde => Succinate. Succinate semialdehyde + NAD+ + H2O <=> Succinate + NADH + H+ (R00713, EC 1.2.1.24). Catalysed by succinate-semialdehyde dehydrogenase: aldh5a1 (118800372).

[Ketone body biosynthesis, acetyl-CoA => acetoacetate/3-hydroxybutyrate/acetone (module M00088, partly present)]
Step 1: Acetyl-CoA <=> Acetoacetyl-CoA. 2 Acetyl-CoA <=> CoA + Acetoacetyl-CoA (R00238, EC 2.3.1.9). Catalysed by acetyl-CoA C-acetyltransferase: acat2 (118815613), acat1 (118824562).
Step 2: Acetoacetyl-CoA + Acetyl-CoA => (S)-3-Hydroxy-3-methylglutaryl-CoA. (S)-3-Hydroxy-3-methylglutaryl-CoA + CoA <=> Acetyl-CoA + H2O + Acetoacetyl-CoA (R01978, EC 2.3.3.10). Catalysed by hydroxymethylglutaryl-CoA synthase: hmgcs1 (118824293).
Step 3: (S)-3-Hydroxy-3-methylglutaryl-CoA => Acetoacetate + Acetyl-CoA. (S)-3-Hydroxy-3-methylglutaryl-CoA <=> Acetyl-CoA + Acetoacetate (R01360, EC 4.1.3.4). Catalysed by hydroxymethylglutaryl-CoA lyase: hmgcll1 (118810026), hmgcl (118823673).
Step 4: Acetoacetate <=> (R)-3-Hydroxybutanoate. (R)-3-Hydroxybutanoate + NAD+ <=> Acetoacetate + NADH + H+ (R01361, EC 1.1.1.30). Catalysed by 3-hydroxybutyrate dehydrogenase: bdh1 (118815886).
Step 5: From the product of step 3: Acetoacetate => Acetone. Reaction R01366. No gene is listed for this step.

[Further reactions]
  Acetoacetate <=> Acetoacetyl-CoA. Succinyl-CoA + Acetoacetate <=> Succinate + Acetoacetyl-CoA (R00410, EC 2.8.3.5). Catalysed by 3-oxoacid CoA-transferase: oxct1a (118813026), 118819654.
  Acetoacetate => Acetoacetyl-CoA. ATP + Acetoacetate + CoA <=> AMP + Diphosphate + Acetoacetyl-CoA (R01357, EC 6.2.1.16). Catalysed by acetoacetyl-CoA synthetase: aacs (118827163).
  Butanoyl-CoA => Crotonoyl-CoA. Butanoyl-CoA + FAD <=> FADH2 + Crotonoyl-CoA (R01175, EC 1.3.8.1). Catalysed by butyryl-CoA dehydrogenase: acads (118824513).
  Butanoic acid => Butanoyl-CoA. ATP + Butanoic acid + CoA <=> AMP + Diphosphate + Butanoyl-CoA (R01176, EC 6.2.1.2). Catalysed by medium-chain acyl-CoA synthetase: acsm3 (118796967).
  Crotonoyl-CoA <=> (S)-3-Hydroxybutanoyl-CoA. (S)-3-Hydroxybutanoyl-CoA <=> Crotonoyl-CoA + H2O (R03026, EC 4.2.1.17). Catalysed by enoyl-CoA hydratase: echs1 (118810700); enoyl-CoA hydratase / 3-hydroxyacyl-CoA dehydrogenase / 3,2-trans-enoyl-CoA isomerase: ehhadh (118811897); enoyl-CoA hydratase / long-chain 3-hydroxyacyl-CoA dehydrogenase: hadhaa (118815199), hadhab (118824197).
  (S)-3-Hydroxybutanoyl-CoA <=> Acetoacetyl-CoA. (S)-3-Hydroxybutanoyl-CoA + NAD+ <=> Acetoacetyl-CoA + NADH + H+ (R01975, EC 1.1.1.35). Catalysed by 3-hydroxyacyl-CoA dehydrogenase: hadh (118810858); enoyl-CoA hydratase / 3-hydroxyacyl-CoA dehydrogenase / 3,2-trans-enoyl-CoA isomerase: ehhadh.
  2-Oxoglutarate => 2-Hydroxyglutarate. 2-Hydroxyglutarate + FAD <=> 2-Oxoglutarate + FADH2 (R03534, EC 1.1.99.2). Catalysed by 2-hydroxyglutarate dehydrogenase: l2hgdh (118811060).

[Modules complete in this genome]
  GABA (gamma-Aminobutyrate) shunt (M00027)
